Rtf2
Organism: Mus musculus (translated from human by orthology)
Evidence: text mining, prediction, high-throughput screens or automatic expansion of pathway diagrams; not curated as such by hand
Identifier: Q99K95
Protein name: Replication termination factor 2

Text-mined or predicted regulation:
1. Transcription factors without a cited paper, each regulates transcription of Rtf2: Egr1 [ENCODE-proximal, PAZAR, DoRothEA confidence D]; Elf1 [ENCODE-proximal]; Ets1 [HOCOMOCO, PAZAR, DoRothEA confidence C]; Hnf4a, Spi1, Tfap2c [PAZAR, DoRothEA confidence D]